# Cell wall organisation > lignin > monolignol biosynthesis > p-coumaroyl shikimate/quinate 3'-hydroxylase (C3'H)

Organism: Musa acuminata
Source: MapMan bin assignment (PLAZA 5.0)

Genes assigned to this bin (1):
- Ma08_g24760

Identifier: 21.6.1.2
Parent bin: Cell wall organisation > lignin > monolignol biosynthesis
